Pyruvate metabolism in Arcobacter thermotolerans D2610
Subsystem of 1032071.3 (emmamglass/PATHGENN), a genome-scale metabolic model of Arcobacter thermotolerans D2610. It holds 6 reactions and 8 genes.
The model file names no subsystems; reactions are grouped by the subsystem or pathway that their identifiers have in BiGG, VMH, KEGG or MetaCyc, so a group may be only a fragment of its pathway.
Identifiers like erm:EYR00_07515 are KEGG genes, often of other species, which seem to stand in for this genome's matching genes.

1. Glyoxalase Ii, EC 3.1.2.6
   (R)-S-Lactoylglutathione + H2O ⇌ D-Lactate + GSH + H+  (cytosol)
   Genes: erm:EYR00_07515 or acre:ACRYA_0959 or shg:Sph21_3596 or smul:SMUL_3279

2. (S)-Malate:(acceptor) oxidoreductase, EC 1.1.5.4
   L-Malate + FAD ⇌ Oxaloacetate + FADH2  (cytosol)
   Genes: acre:ACRYA_1467

3. Oxaloacetate Carboxy-Lyase (Pyruvate-Forming), EC 1.1.1.38, 1.1.1.40, 4.1.1.112
   Oxaloacetate + H+ → CO2 + Pyruvate  (cytosol)
   Genes: acre:ACRYA_1804

4. NTP:pyruvate O2-phosphotransferase, EC 2.7.1.40
   NTP + Pyruvate ⇌ NDP + Phosphoenolpyruvate + H+  (cytosol)
   Genes: acre:ACRYA_1768

5. ATP:acetate adenylyltransferase, EC 6.2.1.1
   ATP + Acetate → Acetyl adenylate + PPi  (cytosol)
   Genes: acre:ACRYA_0278

6. Acetyl Adenylate:Coa Acetyltransferase, EC 6.2.1.1
   CoA + Acetyl adenylate ⇌ AMP + Acetyl-CoA + H+  (cytosol)
   Genes: acre:ACRYA_0278